MapMan bin: RNA processing > organelle RNA modification > C-to-U RNA editing > PPR-type RNA editing factor activities > RNA editing factor *(MEF35)
Species: Solanum tuberosum
Database: MapMan bin assignment (Mercator4 v7, UniTato)
Identifier: 15.7.3.3.24
Parent bin: RNA processing > organelle RNA modification > C-to-U RNA editing > PPR-type RNA editing factor activities

Genes assigned to this bin (1):
- Soltu.DM.09G029710
